# Protein export - Streptomyces liangshanensis
KEGG pathway slia03060
Organism: Streptomyces liangshanensis (Prokaryotes > Bacteria > Actinomycetota > Streptomyces)
The steps and any description are KEGG's general ones. This genome's genes are matched to them by orthology.
Class: Genetic Information Processing > Folding, sorting and degradation

Genes:
secY (HA039_13315): preprotein translocase subunit SecY [K03076]
secE (HA039_13550): preprotein translocase subunit SecE [K03073]
secG (HA039_26350): preprotein translocase subunit SecG [K03075]
secD (HA039_28685): protein translocase subunit SecD [K03072]
secF (HA039_28690): protein translocase subunit SecF [K03074]
yajC (HA039_28680): preprotein translocase subunit YajC [K03210]
yidC (HA039_17085): membrane protein insertase YidC [K03217]
HA039_22345: YidC/Oxa1 family membrane protein insertase [K03217]
secA (HA039_21730): preprotein translocase subunit SecA [K03070; EC 7.4.2.8]
ffh (HA039_09085): signal recognition particle protein [K03106; EC 3.6.5.4]
ffs (HA039_18015): signal recognition particle sRNA small type [K01983]
ftsY (HA039_09115): signal recognition particle-docking protein FtsY [K03110]
HA039_25435: ArsA family ATPase [K01551; EC 7.3.2.7, 7.3.-.-]
tatA (HA039_27990): Sec-independent protein translocase subunit TatA [K03116]
HA039_11295: Sec-independent protein translocase subunit TatB [K03117]
tatC (HA039_27995): twin-arginine translocase subunit TatC [K03118]
lepB (HA039_09030): signal peptidase I [K03100; EC 3.4.21.89]
lepB (HA039_09035): signal peptidase I [K03100; EC 3.4.21.89]
lepB (HA039_09045): signal peptidase I [K03100; EC 3.4.21.89]
lepB (HA039_30125): signal peptidase I [K03100; EC 3.4.21.89]
HA039_17910: signal peptidase II [K03101; EC 3.4.23.36]
HA039_25695: signal peptidase II [K03101; EC 3.4.23.36]
